Organism: Winslowiella iniecta. Proteins placed by automatic annotation (unreviewed entries).

Sub-pathway: protoheme from protoporphyrin-IX
Step 1 of 1: protoporphyrin ferrochelatase (EC 4.98.1.1); coproporphyrin ferrochelatase (EC 4.99.1.9). Genes: hemH (NG42_10815, A0A0L7TGA6)
  heme b + 2 H(+) = protoporphyrin IX + Fe(2+) [RHEA:22584]
  Fe-coproporphyrin III + 2 H(+) = coproporphyrin III + Fe(2+) [RHEA:49572]

Not placed at a step:
Other members. Genes: NG42_15605 (A0A0L7T8S1)

Pathway: protoheme biosynthesis (porphyrin-containing compound metabolism) in Winslowiella iniecta.
